# Nucleotide excision repair - Bombilactobacillus bombi
KEGG pathway lbm03420
Organism: Bombilactobacillus bombi (Prokaryotes > Bacteria > Bacilli > Bombilactobacillus)
Derived from the reference map by orthology, which does not show that the pathway is active here.
Only part of this genome's gene assignments is listed here.
Class: Genetic Information Processing > Replication and repair

[Genes]
- ligA (DS830_05285): NAD-dependent DNA ligase LigA [K01972; EC 6.5.1.2]
- polA (DS830_01820): DNA polymerase I [K02335; EC 2.7.7.7]
- DS830_00175: ATP-dependent DNA helicase [K03657; EC 5.6.2.4]
- pcrA (DS830_05290): DNA helicase PcrA [K03657; EC 5.6.2.4]
- DS830_06260: ATP-dependent DNA helicase [K03657; EC 5.6.2.4]
- uvrB (DS830_04640): excinuclease ABC subunit B [K03702]
- uvrC (DS830_03595): excinuclease ABC subunit C [K03703]
- mfd (DS830_00395): transcription-repair coupling factor [K03723; EC 5.6.2.4]
